Organism: Brachypodium distachyon
Source: MapMan bin assignment (PLAZA 5.0)

Alpha-beta-Tubulin heterodimer (12):
LOC100827816, LOC100829397, LOC100843442, LOC100843456, LOC100836144, LOC100835359, LOC100839446, LOC100834494, LOC100830051, LOC100821477, LOC100846768, LOC100842099

Microtubule Tubulin heterodimer formation (19):
- Bradi1g03461
- Bradi5g14807
- LOC100821831 (AUGMIN subunit 4)
- LOC100822348 (AUGMIN subunit 1)
- LOC100822416 (AUGMIN subunit 3)
- LOC100824025 (AUGMIN subunit 5)
- LOC100824480 (gamma-tubulin complex component 2)
- LOC100824848 (protein NEDD1)
- LOC100826935 (AUGMIN subunit 3)
- LOC100827455 (AUGMIN subunit 7)
- LOC100827543 (uncharacterized LOC100827543)
- LOC100828536 (gamma-tubulin complex component 5)
- LOC100829114 (AUGMIN subunit 2)
- LOC100836813 (gamma-tubulin complex component 3)
- LOC100837257 (tubulin gamma-2 chain)
- LOC100840860 (thioredoxin domain-containing protein PLP3B)
- LOC100842649 (gamma-tubulin complex component 4)
- LOC100844023 (AUGMIN subunit 6)
- LOC100844119 (QWRF motif-containing protein 4)

Kinesin microtubule-based motor protein activities (54):
Bradi4g35930, LOC100820841, LOC100821091, LOC100821686, LOC100821877, LOC100822754, LOC100824014, LOC100824176, LOC100824487, LOC100824605, LOC100824732, LOC100824880, LOC100825500, LOC100825688, LOC100825805, LOC100826059, LOC100826160, LOC100827675, LOC100828626, LOC100828670, LOC100828747, LOC100828795, LOC100828907, LOC100829843, LOC100832207,
LOC100832573, LOC100832781, LOC100833292, LOC100834039, LOC100834075, LOC100834158, LOC100834164, LOC100834389, LOC100834413, LOC100834705, LOC100835018, LOC100835055, LOC100836602, LOC100837030, LOC100838180, LOC100838849, LOC100839948, LOC100840250, LOC100840427, LOC100840566, LOC100842131, LOC100842573, LOC100843534, LOC100843836, LOC100844828,
LOC100845290, LOC100845643, LOC100846010, LOC100846194

Microtubule dynamics (21):
LOC100839555, LOC100830111, LOC100832224, LOC100838344, LOC100822812, LOC100829627, LOC100834049, LOC100846685, LOC100833519, LOC100831114, LOC100822273, LOC100846179, LOC100836722, LOC100823629, LOC100834196, LOC100837548, LOC100836883, LOC100828916, LOC100827305, LOC100841561, LOC100833008

MapMan bin: Cytoskeleton organisation > microtubular network
Identifier: 20.1
Parent bin: Cytoskeleton organisation
Child terms with annotated genes: Cytoskeleton organisation > microtubular network > alpha-beta-Tubulin heterodimer (12); Cytoskeleton organisation > microtubular network > microtubule Tubulin heterodimer formation (19); Cytoskeleton organisation > microtubular network > Kinesin microtubule-based motor protein activities (54); Cytoskeleton organisation > microtubular network > microtubule dynamics (21)
